Galactose metabolism in Oryzomicrobium terrae

Class: Carbohydrate metabolism. Proteins placed by automatic annotation (unreviewed entries).

Member: UDP-glucose 4-epimerase (EC 5.1.3.2). Genes: galE (OTERR_27990, A0A5C1EC95)
  UDP-alpha-D-glucose = UDP-alpha-D-galactose [RHEA:22168]
